Glycogen biosynthesis in Eurytemora affinis

Class: Glycan biosynthesis. Proteins placed by automatic annotation (unreviewed entries).

Member: glycogen(starch) synthase (EC 2.4.1.11). Genes: D0UR75
  [(1->4)-alpha-D-glucosyl](n) + UDP-alpha-D-glucose = [(1->4)-alpha-D-glucosyl](n+1) + UDP + H(+) [RHEA:18549]
